FMN biosynthesis in Rhodobacter ferrooxidans

Class: Cofactor biosynthesis. Proteins placed by automatic annotation (unreviewed entries).

Sub-pathway: FMN from riboflavin (ATP route)
Step 1 of 1: riboflavin kinase (EC 2.7.1.26); FAD synthase (EC 2.7.7.2). Genes: Rsw2DRAFT_2455 (C8S327)
  riboflavin + ATP = FMN + ADP + H(+) [RHEA:14357]
  FMN + ATP + H(+) = FAD + diphosphate [RHEA:17237]
